L-arginine biosynthesis in [Enterobacter] lignolyticus SCF1

Class: Amino-acid biosynthesis. Proteins placed by automatic annotation (unreviewed entries).

Sub-pathway: L-ornithine from N(2)-acetyl-L-ornithine (linear)
Step 1 of 1: acetylornithine deacetylase (EC 3.5.1.16). Genes: argE (Entcl_4284, E3G4P9)
  N(2)-acetyl-L-ornithine + H2O = L-ornithine + acetate [RHEA:15941]

Sub-pathway: N(2)-acetyl-L-ornithine from L-glutamate
Step 1 of 4: amino-acid N-acetyltransferase (EC 2.3.1.1). Genes: argA (Entcl_0912, E3G535)
  L-glutamate + acetyl-CoA = N-acetyl-L-glutamate + CoA + H(+) [RHEA:24292]
Step 2 of 4: acetylglutamate kinase (EC 2.7.2.8). Genes: argB (Entcl_4282, E3G4P7)
  N-acetyl-L-glutamate + ATP = N-acetyl-L-glutamyl 5-phosphate + ADP [RHEA:14629]
Step 3 of 4: N-acetyl-gamma-glutamyl-phosphate reductase (EC 1.2.1.38). Genes: argC (Entcl_4283, E3G4P8)
  N-acetyl-L-glutamate 5-semialdehyde + phosphate + NADP(+) = N-acetyl-L-glutamyl 5-phosphate + NADPH + H(+) [RHEA:21588]
Step 4 of 4: acetylornithine transaminase (EC 2.6.1.11); succinyldiaminopimelate transaminase (EC 2.6.1.17). Genes: argD (Entcl_2557, E3GAH4), argD (Entcl_0368, E3GBT7)
  N(2)-acetyl-L-ornithine + 2-oxoglutarate = N-acetyl-L-glutamate 5-semialdehyde + L-glutamate [RHEA:18049]
  N-succinyl-(2S,6S)-2,6-diaminopimelate + 2-oxoglutarate = (S)-2-succinylamino-6-oxoheptanedioate + L-glutamate [RHEA:11960]

Sub-pathway: carbamoyl phosphate from bicarbonate
Step 1 of 1: carbamoyl-phosphate synthase (glutamine-hydrolyzing) (EC 6.3.5.5). Genes: carA (Entcl_3685, E3G9Z9)
  hydrogencarbonate + L-glutamine + 2 ATP + H2O = carbamoyl phosphate + L-glutamate + 2 ADP + phosphate + 2 H(+) [RHEA:18633]
  L-glutamine + H2O = L-glutamate + NH4(+) [RHEA:15889]
Step 1 of 1: carbamoyl-phosphate synthase (glutamine-hydrolyzing) (EC 6.3.5.5); carbamoyl-phosphate synthase (ammonia) (EC 6.3.4.16). Genes: carB (Entcl_3684, E3G9Z8)
  hydrogencarbonate + L-glutamine + 2 ATP + H2O = carbamoyl phosphate + L-glutamate + 2 ADP + phosphate + 2 H(+) [RHEA:18633]
  hydrogencarbonate + NH4(+) + 2 ATP = carbamoyl phosphate + 2 ADP + phosphate + 2 H(+) [RHEA:18029]

Sub-pathway: L-arginine from L-ornithine and carbamoyl phosphate
Step 2 of 3: argininosuccinate synthase (EC 6.3.4.5). Genes: argG (Entcl_0526, E3G0X9)
  L-citrulline + L-aspartate + ATP = 2-(N(omega)-L-arginino)succinate + AMP + diphosphate + H(+) [RHEA:10932]
Step 3 of 3: argininosuccinate lyase (EC 4.3.2.1). Genes: argH (Entcl_4281, E3G4P6)
  2-(N(omega)-L-arginino)succinate = fumarate + L-arginine [RHEA:24020]

Not placed at a step:
Other members. Genes: argR (Entcl_3903, E3GCH1), argR (Entcl_0472, E3GCQ7)
